Sphingolipid metabolism in Tuber aestivum

Class: Lipid metabolism. Proteins placed by automatic annotation (unreviewed entries).

Member: sphingolipid 4-desaturase (EC 1.14.19.17). Genes: GSTUAT00004328001 (A0A292PYP5)
  an N-acylsphinganine + 2 Fe(II)-[cytochrome b5] + O2 + 2 H(+) = an N-acylsphing-4-enine + 2 Fe(III)-[cytochrome b5] + 2 H2O [RHEA:46544]
Other members. Genes: GSTUAT00008068001 (A0A292PK20), GSTUAT00006221001 (A0A292PRD1)
